# Protein homeostasis > protein quality control > ER Quality Control (ERQC) machinery > BiP chaperone system

Organism: Vaccinium macrocarpon
Source: MapMan bin assignment (PLAZA 5.0)

Protein homeostasis > protein quality control > ER Quality Control (ERQC) machinery > BiP chaperone system > ERdj3B-BiP-SDF2 chaperone complex (6):
- vmacro03690
- vmacro15121
- vmacro16858
- vmacro16953
- vmacro18914
- vmacro19047

Protein homeostasis > protein quality control > ER Quality Control (ERQC) machinery > BiP chaperone system > co-chaperone (ERdj3a) (1):
vmacro20300

Protein homeostasis > protein quality control > ER Quality Control (ERQC) machinery > BiP chaperone system > co-chaperone (P58/ERdj6) (1):
- vmacro20042

Protein homeostasis > protein quality control > ER Quality Control (ERQC) machinery > BiP chaperone system > co-chaperone (ERdj7) (1):
vmacro15832

Protein homeostasis > protein quality control > ER Quality Control (ERQC) machinery > BiP chaperone system > nucleotide exchange factor (Grp170) (1):
vmacro08751

Protein homeostasis > protein quality control > ER Quality Control (ERQC) machinery > BiP chaperone system > nucleotide exchange factor (Sil1) (1):
- vmacro15977

Identifier: 19.1.1.2
Parent bin: Protein homeostasis > protein quality control > ER Quality Control (ERQC) machinery
Child terms with annotated genes: Protein homeostasis > protein quality control > ER Quality Control (ERQC) machinery > BiP chaperone system > ERdj3B-BiP-SDF2 chaperone complex (6); Protein homeostasis > protein quality control > ER Quality Control (ERQC) machinery > BiP chaperone system > co-chaperone (ERdj3a) (1); Protein homeostasis > protein quality control > ER Quality Control (ERQC) machinery > BiP chaperone system > co-chaperone (P58/ERdj6) (1); Protein homeostasis > protein quality control > ER Quality Control (ERQC) machinery > BiP chaperone system > co-chaperone (ERdj7) (1); Protein homeostasis > protein quality control > ER Quality Control (ERQC) machinery > BiP chaperone system > nucleotide exchange factor (Grp170) (1); Protein homeostasis > protein quality control > ER Quality Control (ERQC) machinery > BiP chaperone system > nucleotide exchange factor (Sil1) (1)
